Organism: Oryza brachyantha
Source: MapMan bin assignment (PLAZA 5.0)

Genes assigned to this bin (2):
- LOC102699329 (30S ribosomal protein S21, chloroplastic-like)
- LOC102699655 (30S ribosomal protein S21, chloroplastic-like)

MapMan bin: Protein biosynthesis > organelle machinery > plastidial ribosome > small ribosomal subunit proteome > component psRPS21 or mtRPS21
Identifier: 17.7.2.2.21
Parent bin: Protein biosynthesis > organelle machinery > plastidial ribosome > small ribosomal subunit proteome
